Organism: Schrenkiella parvula
Source: MapMan bin assignment (PLAZA 5.0)

Receptor complex (5):
Sp1g17080, Sp1g15530, SpUn0033_0020, Sp5g30090, Sp4g22250

MapMan bin: Phytohormone action > jasmonic acid > perception and signal transduction
Identifier: 11.7.2
Parent bin: Phytohormone action > jasmonic acid
Child terms with annotated genes: Phytohormone action > jasmonic acid > perception and signal transduction > receptor complex (5)
